Organism: Zea mays B97
Source: MaizeGDB_E2P2_B97 E2P2 pathway table (computationally predicted pathway/genome database)

Steps:
1. keto-D-fructose + D-glucopyranose => D-glucono-1,5-lactone + D-sorbitol (EC 1.1.99.28)
   enzyme: glucose-fructose oxidoreductase, encoded by Zm00018ab097170
2. D-glucono-1,5-lactone + H2O => H+ + D-gluconate (EC 3.1.1.17; spontaneous)
3. ATP + D-gluconate => H+ + D-gluconate 6-phosphate + ADP (EC 2.7.1.12)
   enzyme: gluconokinase, encoded by Zm00018ab183900

Genes (2): Zm00018ab097170, Zm00018ab183900

This is the pathway sorbitol biosynthesis II

Identifier: PWY-5530
Pathway class: Sorbitol Biosynthesis
Evidence in the reference record: computational

Summary (from the reference record of this pathway):
Summary from MetaCyc:

Sorbitol (D-glucitol) is a polyol found in many fruits (see D-sorbitol biosynthesis I). It is used commercially as a sweetener, humectant, texturizer, softener, and is a precursor of other products of commercial interest including vitamin C (see L-ascorbate biosynthesis III). It is produced by mainly chemical methods. The Gram-negative, fermentative, α-proteobacterium Zymomonas mobilis has been shown to biosynthesize sorbitol and gluconolactone from glucose and fructose in a one-step enzymatic reaction catalyzed by a unique enzyme, glucose-fructose oxidoreductase. This reaction has potential for the biotechnological production of sorbitol. Reviewed in and [PMID 15304760].

This reaction takes place in the periplasm. Periplasmic glucose and fructose are derived from sucrose in the environment via extracellular levan sucrase (LevU) and sucrase (invertase, InvB) secreted by this organism. Glucose and fructose enter the cell by a facilitated diffusion system. These extracellular enzymes allow Z. mobilis to utilize sucorse from sugar-rich plant saps, or honey as an energy source [PMID 10333527]. Reviewed in and [PMID 15304760].

Glucono-δ-lactone in the periplasm is converted to gluconate by a lactonase. Sorbitol and gluconate are transported into the cytosol via sorbitol and gluconate carriers. Sorbitol is not metabolized further. It accumulates in the cytosol and may serve as an osmoprotectant when the organism grows in environments of high external osmolarity created by high concentrations of sugars, such as in saps from dessicated plants (in [PMID 8002594] and reviewed in ). Gluconate is converted to 6-phosphogluconate, which enters the Entner-Doudoroff pathway, as shown by the pathway link. Pyruvate produced by this pathway, or by subsequent glycolytic reactions (see the pathway link in Entner-Doudoroff shunt) is fermented anaerobically to mainly ethanol and carbon dioxide (see pyruvate fermentation to ethanol II). Reviewed in and [PMID 15304760]. 

Glucose and fructose can also directly enter the cytosol via facilitators and are fermented anaerobically to mainly ethanol and carbon dioxide. Aerobically, acetaldehyde and acetate are also produced. Zymomonas mobilis is a source of biotechnologically produced ethanol (in [PMID 9805385]). Reviewed in and [PMID 15304760].
